# mastoiditis

Organism: Mus musculus
Source: Rat Genome Database disease ontology annotations
Evidence codes: ISO sequence orthology

A middle ear disease characterized by an inflammation of the mucosal lining of the mastoid antrum and the mastoid air cell system inside the mastoid process.

Genes annotated directly (4):
- Crp (C-reactive protein, pentraxin-related): disease progression, ISO PMID:22578647
- Tlr2 (toll-like receptor 2): ISO PMID:24690988
- Rela (Rela proto-oncogene, NFKB subunit): ISO PMID:24690988
- Tlr4 (toll-like receptor 4): ISO PMID:24690988

Identifier: DOID:0060322
Synonyms: mastoiditides
Parent terms: is a osteomyelitis; is a otitis media
